One subsystem of KBase model GCF_000025665.1, a genome-scale metabolic model of Aciduliprofundum boonei T469: 21 reactions and 4 genes.
The model file names no subsystems; reactions are grouped by the subsystem or pathway that their identifiers have in BiGG, VMH, KEGG or MetaCyc, so a group may be only a fragment of its pathway.

- ATP + 1,2-Diacyl-sn-glycerol ditetradec-7-enoyl <=> ADP + 1,2-ditetradec-7-enoyl-sn-glycerol 3-phosphate in the cytosol. diacylglycerol kinase (n-C14:1) (EC 2.7.1.107), encoded by ABOO_RS05525.
- H2O + Glycerophosphoglycerol => H+ + Glycerol-3-phosphate + Glycerol in the cytosol. Glycerophosphodiester phosphodiesterase (Glycerophosphoglycerol) (EC 3.1.4.46), encoded by ABOO_RS00530 and ABOO_RS04445.
- Glycerol-3-phosphate + CDP-1,2-dihexadecanoylglycerol <=> CMP + Phosphatidylglycerophosphate dihexadecanoyl in the cytosol. Phosphatidylglycerol synthase (n-C16:0) (EC 2.7.8.5), encoded by ABOO_RS06210.
- Glycerol-3-phosphate + CDP-1,2-dioctadec-11-enoylglycerol <=> CMP + Phosphatidylglycerophosphate dioctadec-11-enoyl in the cytosol. Phosphatidylglycerol synthase (n-C18:1) (EC 2.7.8.5), encoded by ABOO_RS06210.
- Glycerol-3-phosphate + CDP-1,2-dioctadecanoylglycerol <=> CMP + Phosphatidylglycerophosphate dioctadecanoyl in the cytosol. Phosphatidylglycerol synthase (n-C18:0) (EC 2.7.8.5), encoded by ABOO_RS06210.
- Glycerol-3-phosphate + CDP-1,2-ditetradec-7-enoylglycerol <=> CMP + Phosphatidylglycerophosphate ditetradec-7-enoyl in the cytosol. Phosphatidylglycerol synthase (n-C14:1) (EC 2.7.8.5), encoded by ABOO_RS06210.
- H2O + Glycerophosphoethanolamine <=> H+ + Glycerol-3-phosphate + Aminoethanol in the cytosol. sn-Glycero-3-phosphoethanolamine glycerophosphohydrolase (EC 3.1.4.2, 3.1.4.46), encoded by ABOO_RS00530 and ABOO_RS04445.
- Glycerol-3-phosphate + CDP-1,2-ditetradecanoylglycerol <=> CMP + Phosphatidylglycerophosphate ditetradecanoyl in the cytosol. Phosphatidylglycerol synthase (n-C14:0) (EC 2.7.8.5), encoded by ABOO_RS06210.
- Glycerol-3-phosphate + CDP-1,2-didodecanoylglycerol <=> CMP + Phosphatidylglycerophosphate didodecanoyl in the cytosol. Phosphatidylglycerol synthase (n-C12:0) (EC 2.7.8.5), encoded by ABOO_RS06210.
- Glycerol-3-phosphate + CDP-1,2-dihexadec-9-enoylglycerol <=> CMP + Phosphatidylglycerophosphate dihexadec-9-enoyl in the cytosol. Phosphatidylglycerol synthase (n-C16:1) (EC 2.7.8.5), encoded by ABOO_RS06210.
- Glycerol + cardiolipin tetraoctadecanoyl => 2 Phosphatidylglycerol dioctadecanoyl in the cytosol. cardiolipin synthase (periplasmic, n-C18:0), no gene assigned.
- 1,2-dioctadecanoyl-sn-glycerol 3-phosphate + Phosphatidylglycerol dioctadecanoyl => H2O + cardiolipin tetraoctadecanoyl in the cytosol. cardiolipin hydrolase (periplasm, n-C18:0), no gene assigned.
- H2O + Glycerophosphocholine => H+ + Glycerol-3-phosphate + Choline in the cytosol. sn-Glycero-3-phosphocholine glycerophosphohydrolase (EC 3.1.4.2, 3.1.4.46), encoded by ABOO_RS00530 and ABOO_RS04445.
- ATP + 1,2-Diacyl-sn-glycerol dioctadec-11-enoyl <=> ADP + 1,2-dioctadec-11-enoyl-sn-glycerol 3-phosphate in the cytosol. diacylglycerol kinase (n-C18:1) (EC 2.7.1.107), encoded by ABOO_RS05525.
- ATP + 1,2-Diacyl-sn-glycerol dihexadecanoyl <=> ADP + 1,2-dihexadecanoyl-sn-glycerol 3-phosphate in the cytosol. diacylglycerol kinase (n-C16:0) (EC 2.7.1.107), encoded by ABOO_RS05525.
- ATP + 1,2-Diacyl-sn-glycerol dioctadecanoyl <=> ADP + 1,2-dioctadecanoyl-sn-glycerol 3-phosphate in the cytosol. diacylglycerol kinase (n-C18:0) (EC 2.7.1.107), encoded by ABOO_RS05525.
- ATP + 1,2-Diacyl-sn-glycerol didodecanoyl <=> ADP + 1,2-didodecanoyl-sn-glycerol 3-phosphate in the cytosol. diacylglycerol kinase (n-C12:0) (EC 2.7.1.107), encoded by ABOO_RS05525.
- ATP + 1,2-Diacyl-sn-glycerol ditetradecanoyl <=> ADP + 1,2-ditetradecanoyl-sn-glycerol 3-phosphate in the cytosol. diacylglycerol kinase (n-C14:0) (EC 2.7.1.107), encoded by ABOO_RS05525.
- ATP + 1,2-Diacyl-sn-glycerol dihexadec-9-enoyl <=> ADP + 1,2-dihexadec-9-enoyl-sn-glycerol 3-phosphate in the cytosol. diacylglycerol kinase (n-C16:1) (EC 2.7.1.107), encoded by ABOO_RS05525.
- H+ + Glycerophosphoethanolamine + octadecenoate => H2O + L-2-Lysophosphatidylethanolamine in the cytosol. Lysophospholipase L1 (2-acylglycerophosphoethanolamine, n-C18:1) (periplasm) (EC 3.1.1.5), no gene assigned.
- 3 H+ + ocdca + L-2-Lysophosphatidylethanolamine => H2O + phosphatidylethanolamine dioctadecanoyl in the cytosol. Phospholipase A2 (phosphatidylethanolamine, n-C18:0) (periplasm) (EC 3.1.1.4), no gene assigned.

Subsystem: Glycerophospholipid metabolism